# Cell cycle organisation > cytokinesis > phragmoplast disassembly > NACK-PQR signalling pathway > microtubule-destabilizing kinesin (NACK)

Organism: Brassica rapa
Source: MapMan bin assignment (PLAZA 5.0)

Genes assigned to this bin (2):
- BraA09t41368Z
- BraA06t25589Z

Identifier: 13.4.4.1.1
Parent bin: Cell cycle organisation > cytokinesis > phragmoplast disassembly > NACK-PQR signalling pathway
